DTDP-L-rhamnose biosynthesis in Streptococcus peroris ATCC 700780

Class: Carbohydrate biosynthesis. Proteins placed by automatic annotation (unreviewed entries).

Other members. Genes: rfbD (HMPREF9180_1602, E8KDP7)
